Organism: Physcomitrium patens
Source: MapMan bin assignment (PLAZA 5.0)

Component (4):
- LOC112278899 (transcription factor E2FA)
- LOC112285207 (transcription factor E2FA)
- LOC112287992 (transcription factor E2FA)
- LOC112288956 (transcription factor E2FA)

Component DPa/b (3):
LOC112280664, LOC112281457, LOC112290174

MapMan bin: Cell cycle organisation > cell cycle control > regulation > MuvB/DREAM regulatory complexes > E2F-DP dimer
Identifier: 13.1.2.1.4
Parent bin: Cell cycle organisation > cell cycle control > regulation > MuvB/DREAM regulatory complexes
Child terms with annotated genes: Cell cycle organisation > cell cycle control > regulation > MuvB/DREAM regulatory complexes > E2F-DP dimer > component E2F (4); Cell cycle organisation > cell cycle control > regulation > MuvB/DREAM regulatory complexes > E2F-DP dimer > component DPa/b (3)
